A KEGG organism pathway
Organism: Cavia porcellus (domestic guinea pig) (Eukaryotes > Animals > Mammals > Rodents)
Genes are placed on KEGG's reference pathway by orthology. The organism may not use every step.

[Interactions and regulation (reference wiring, genes placed by orthology)]
- Ifng binds Ifngr1/Ifngr2.
- Ifngr1/Ifngr2 binds Jak1/Jak2.
- Jak1/Jak2 activates Stat1 by phosphorylation.
- Stat1 activates Ciita.
- Stat1 induces expression of Nos2.
- Ciita induces expression of 100713671 [MHC2] group (100713671 [MHC2], 100714501 [MHC2], 100714780 [MHC2], 100715615 [MHC2], 100715902 [MHC2], 100716183 [MHC2], 100716469 [MHC2], 100717851 [MHC2], 100718133 [MHC2], 100718695 [MHC2], 100719246 [MHC2], 100719800 [MHC2], 100720632 [MHC2], 100720894 [MHC2], 100735392 [MHC2], 100735670 [MHC2], 100735949 [MHC2]).
- Ly96 binds Tlr4.
- Tlr4 activates Myd88.
- Myd88 activates Irak1/Irak4.
- Irak1/Irak4 activates Traf6.
- Traf6 activates the complex of Tab1/Tab2 + Map3k7.
- Socs1 inhibits Jak1/Jak2 by binding.
- Lamc1 group (Lamc1, Lamb1, Lama1, Lama2, Lama3, Lama5, Lama4, Lamb2, Lamb3, Lamc2, Lamc3, 101787649 [LAMB4]) binds Itga6/Itgb1.
- Hspa8 group (Hspa8, Hspa6, 100717205 [HSPA1_6_8], 100717481 [HSPA1_6_8], 100729464 [HSPA1_6_8]) binds Tlr2.
- Tlr2 activates Myd88.
- Map3k7 activates Map2k3/Map2k6 and Chuk/Ikbkb/Ikbkg by phosphorylation.
- Map3k7 indirectly activates Mapk9/Mapk10/Mapk8 and Mapk1/Mapk3 by phosphorylation.
- Map2k3/Map2k6 activates Mapk14/Mapk11/Mapk13 by phosphorylation.
- Chuk/Ikbkb/Ikbkg phosphorylates Nfkbia/Nfkbib.
- Nfkbia/Nfkbib dissociates from Nfkb1/Rela.
- Nfkb1/Rela induces expression of Nos2, Il12a/Il12b, Tnf, Bcl2/Bcl2l1 and Birc3 group (Birc3, Birc2, Xiap, Birc7).
- Birc3 group inhibits Casp9 and Casp3.
- Casp9 activates Casp3.
- Tnf binds Tnfrsf1a.
- Tnfrsf1a indirectly activates Casp8.
- Casp8 activates Casp3.
- Cd40lg binds Cd40.
- Cd40 indirectly induces expression of Il12a/Il12b.
- Gnai1 group (Gnai1, Gnai2, Gnai3, Gnao1) indirectly activates Pik3cg/Pik3r6/Pik3r5.
- Pik3cg/Pik3r6/Pik3r5 activates Pdpk1 via Phosphatidylinositol-3,4,5-trisphosphate.
- Pdpk1 activates Akt1/Akt2/Akt3 by phosphorylation.
- Akt1/Akt2/Akt3 inhibits Bad by phosphorylation.
- 100724240 [CYC]/100731649 [CYC]/100733235 [CYC] activates Casp9.
- Ppif activates 100716672 [CCR5].
- 100716672 [CCR5] activates Gnai1 group.
- Gnai1 group indirectly induces expression of Il12a/Il12b.
- Alox5 is linked to Lipoxin A4 (relation type not given).
- Il10 binds Il10ra/Il10rb.
- Il10ra/Il10rb binds Jak1/Tyk2.
- Jak1/Tyk2 activates Stat3 by phosphorylation.
- Stat3 indirectly represses expression of Il12a/Il12b.

[Genes]
- Alox5 (100718093): arachidonate 5-lipoxygenase [K00461; EC 1.13.11.34]
- Bad (100734151): bcl2-associated agonist of cell death isoform X2 [K02158]
- Bcl2 (100733337): LOW QUALITY PROTEIN: apoptosis regulator Bcl-2 [K02161]
- Casp3 (100718309): caspase-3 [K02187; EC 3.4.22.56]
- Nfkb1 (100730075): nuclear factor NF-kappa-B p105 subunit isoform X1 [K02580]
- Nfkbib (100734800): NF-kappa-B inhibitor beta isoform X1 [K02581]
- Tnf (100135630): tumor necrosis factor [K03156]
- Tnfrsf1a (100713890): tumor necrosis factor receptor superfamily member 1A isoform X3 [K03158]
- Cd40 (100728791): tumor necrosis factor receptor superfamily member 5 [K03160]
- Cd40lg (100733664): CD40 ligand [K03161]
- Traf6 (100724447): TNF receptor-associated factor 6 [K03175; EC 2.3.2.27]
- Hspa8 (100713849): heat shock cognate 71 kDa protein [K03283]
- Hspa6 (100715119): heat shock 70 kDa protein 6 [K03283]
- 100717205: heat shock 70 kDa protein 1B [K03283]
- 100717481: heat shock 70 kDa protein 1-like [K03283]
- 100729464: heat shock 70 kDa protein 1B-like [K03283]
- 100716672: C-C chemokine receptor type 5 [K04180]
- Mapk1 (100715180): mitogen-activated protein kinase 1 [K04371; EC 2.7.11.24]
- Mapk3 (100725692): mitogen-activated protein kinase 3 [K04371; EC 2.7.11.24]
- Casp8 (100713334): caspase-8 [K04398; EC 3.4.22.61]
- Casp9 (100714954): caspase-9 isoform X1 [K04399; EC 3.4.22.62]
- Tab1 (100735373): TGF-beta-activated kinase 1 and MAP3K7-binding protein 1 [K04403]
- Tab2 (100717911): TGF-beta-activated kinase 1 and MAP3K7-binding protein 2 [K04404]
- Map3k7 (100718100): mitogen-activated protein kinase kinase kinase 7 isoform X1 [K04427; EC 2.7.11.25]
- Map2k3 (100726100): dual specificity mitogen-activated protein kinase kinase 3 [K04432; EC 2.7.12.2]
- Map2k6 (100731419): dual specificity mitogen-activated protein kinase kinase 6 isoform X1 [K04433; EC 2.7.12.2]
- Mapk9 (100714249): mitogen-activated protein kinase 9 isoform X2 [K04440; EC 2.7.11.24]
- Mapk10 (100718766): mitogen-activated protein kinase 10 [K04440; EC 2.7.11.24]
- Mapk8 (100722333): mitogen-activated protein kinase 8 isoform X2 [K04440; EC 2.7.11.24]
- Mapk14 (100723285): mitogen-activated protein kinase 14 isoform X2 [K04441; EC 2.7.11.24]
- Mapk11 (100724974): mitogen-activated protein kinase 11 isoform X1 [K04441; EC 2.7.11.24]
- Mapk13 (100729280): mitogen-activated protein kinase 13 [K04441; EC 2.7.11.24]
- Jak2 (100722908): tyrosine-protein kinase JAK2 [K04447; EC 2.7.10.2]
- Akt1 (100714724): RAC-alpha serine/threonine-protein kinase [K04456; EC 2.7.11.1]
- Akt2 (100719925): RAC-beta serine/threonine-protein kinase [K04456; EC 2.7.11.1]
- Akt3 (100724315): LOW QUALITY PROTEIN: RAC-gamma serine/threonine-protein kinase [K04456; EC 2.7.11.1]
- Chuk (100726357): inhibitor of nuclear factor kappa-B kinase subunit alpha isoform X1 [K04467; EC 2.7.11.10]
- Gnao1 (100716648): guanine nucleotide-binding protein G(o) subunit alpha [K04534]
- Bcl2l1 (100730495): bcl-2-like protein 1 [K04570]
- Gnai1 (100135528): guanine nucleotide-binding protein G(i) subunit alpha-1 [K04630]
- Gnai2 (100135529): guanine nucleotide-binding protein G(i) subunit alpha-2 [K04630]
- Gnai3 (100135530): guanine nucleotide-binding protein G(k) subunit alpha [K04630]
- Ifng (100379568): interferon gamma precursor [K04687]
- Stat3 (100717084): signal transducer and activator of transcription 3 isoform X3 [K04692]
- Socs1 (100728652): suppressor of cytokine signaling 1 [K04694]
- Xiap (100715778): E3 ubiquitin-protein ligase XIAP [K04725; EC 2.3.2.27]
- Myd88 (100733381): myeloid differentiation primary response protein MyD88 [K04729]
- Irak1 (100735146): interleukin-1 receptor-associated kinase 1 isoform X1 [K04730; EC 2.7.11.1]
- Irak4 (100729751): LOW QUALITY PROTEIN: interleukin-1 receptor-associated kinase 4 [K04733; EC 2.7.11.1]
- Nfkbia (100723189): NF-kappa-B inhibitor alpha [K04734]
- Rela (100724366): transcription factor p65 isoform X1 [K04735]
- Ifngr1 (100724091): interferon gamma receptor 1 [K05132]
- Ifngr2 (100714935): interferon gamma receptor 2 [K05133]
- Il10ra (100727507): interleukin 10 receptor alpha [K05134]
- Il10rb (100716064): interleukin 10 receptor beta [K05135]
- Ly96 (100729146): lymphocyte antigen 96 isoform X1 [K05400]
- Il12a (100379543): interleukin-12 subunit alpha precursor [K05406]
- Il12b (100135554): interleukin-12 subunit beta precursor [K05425]
- Il10 (100715618): interleukin 10 [K05443]
- Lamc1 (100734278): laminin subunit gamma-1 [K05635]
- Lamb1 (100721521): laminin subunit beta-1 [K05636]
- Lama1 (100714826): laminin subunit alpha-1 [K05637]
- Lama2 (100716721): laminin subunit alpha-2 isoform X1 [K05637]
- Itgb1 (100719502): integrin beta-1 isoform X2 [K05719]
- Lama3 (100717292): laminin subunit alpha-3 [K06240]
- Lama5 (100719656): LOW QUALITY PROTEIN: laminin subunit alpha-5 [K06240]
- Lama4 (100716529): laminin subunit alpha-4 isoform X1 [K06241]
- Lamb2 (100732418): laminin subunit beta-2 [K06243]
- Lamb3 (100735299): laminin subunit beta-3 [K06244]
- 101787649: laminin, beta 4 [K06245]
- Lamc2 (100733999): laminin subunit gamma-2 [K06246]
- Lamc3 (100729645): laminin subunit gamma-3 [K06247]
- Pdpk1 (100735138): 3-phosphoinositide-dependent protein kinase 1 [K06276; EC 2.7.11.1]
- Itga6 (100731242): integrin alpha-6 isoform X1 [K06485]
- 100713671: HLA class II histocompatibility antigen, DP alpha 1 chain-like [K06752]
- 100714501: HLA class II histocompatibility antigen, DP beta 1 chain [K06752]
- 100714780: HLA class II histocompatibility antigen, DP beta 1 chain-like [K06752]
- 100715615: HLA class II histocompatibility antigen, DP alpha 1 chain-like isoform X1 [K06752]
- 100715902: uncharacterized protein LOC100715902 [K06752]
- 100716183: HLA class II histocompatibility antigen, DM alpha chain [K06752]
- 100716469: HLA class II histocompatibility antigen, DM beta chain [K06752]
- 100717851: HLA class II histocompatibility antigen, DO beta chain [K06752]
- 100718133: HLA class II histocompatibility antigen, DQ beta 1 chain-like [K06752]
- 100718695: rano class II histocompatibility antigen, A beta chain-like [K06752]
- 100719246: HLA class II histocompatibility antigen, DRB1-16 beta chain [K06752]
- 100719800: HLA class II histocompatibility antigen, DRB1-1 beta chain-like [K06752]
- 100720632: HLA class II histocompatibility antigen, DRB1-10 beta chain-like [K06752]
- 100720894: HLA class II histocompatibility antigen, DRB1-1 beta chain-like [K06752]
- 100735392: HLA class II histocompatibility antigen, DQ alpha 1 chain-like [K06752]
- 100735670: SLA class II histocompatibility antigen, DQ haplotype D alpha chain-like [K06752]
- 100735949: HLA class II histocompatibility antigen, DR alpha chain [K06752]
- Ikbkb (100724538): inhibitor of nuclear factor kappa-B kinase subunit beta isoform X1 [K07209; EC 2.7.11.10]
- Ikbkg (100722308): NF-kappa-B essential modulator isoform X1 [K07210]
- Ciita (100726338): MHC class II transactivator [K08060; EC 2.7.11.1]
- 100724240: cytochrome c [K08738]
- 100731649: cytochrome c [K08738]
- 100733235: cytochrome c [K08738]
- Ppif (100725941): peptidyl-prolyl cis-trans isomerase F, mitochondrial [K09565; EC 5.2.1.8]
- Tlr2 (100717682): toll-like receptor 2 [K10159]
- Tlr4 (100724803): toll-like receptor 4 [K10160]
- Jak1 (100726895): tyrosine-protein kinase JAK1 isoform X1 [K11217; EC 2.7.10.2]
- Tyk2 (100715734): non-receptor tyrosine-protein kinase TYK2 isoform X1 [K11219; EC 2.7.10.2]
- Stat1 (100724708): LOW QUALITY PROTEIN: signal transducer and activator of transcription 1-alpha/beta [K11220]
- Ldlr (100724238): low-density lipoprotein receptor [K12473]
- Nos2 (100135576): nitric oxide synthase, inducible [K13241; EC 1.14.13.39]
- Tgfb1 (100135628): transforming growth factor beta-1 precursor [K13375]
- Tgfb2 (100720726): transforming growth factor beta-2 isoform X3 [K13376]
- Tgfb3 (100715426): transforming growth factor beta-3 [K13377]
- Birc3 (100713574): baculoviral IAP repeat-containing protein 3 [K16060]
- Birc2 (100715527): baculoviral IAP repeat-containing protein 2 [K16060]
- Birc7 (100717708): baculoviral IAP repeat-containing protein 7 [K16061]
- Pik3cg (100725386): phosphatidylinositol 4,5-bisphosphate 3-kinase catalytic subunit gamma isoform [K21289; EC 2.7.1.153]
- Pik3r6 (100729521): phosphoinositide 3-kinase regulatory subunit 6 isoform X1 [K21290]
- Pik3r5 (100729793): phosphoinositide 3-kinase regulatory subunit 5 [K21290]

The pathway described above: Toxoplasmosis - Cavia porcellus (domestic guinea pig)
KEGG pathway cpoc05145
Class: Human Diseases > Infectious disease: parasitic

Toxoplasma gondii is an obligate intracellular parasite that is prevalent worldwide. The tachyzoite form acquired by oral ingestion downmodulates proinflammatory signaling pathways via various mechanisms. During early infection, nuclear translocation of NFkB is temporally blocked and p38 MAPK phosphorylation is prevented, suppressing IL-12 production. Another pathway for IL-12 induction occurs through CCR5 dependent pathway, but parasitic induction of an eicosanoid LXA4 contributes to the downregulation of IL-12. Direct activation of STAT3 by the parasite enhance anti-inflammatory function of IL-10 and TGF beta. T. gondii can cause lifelong chronic infection by establishing an anti-apoptotic environment through induction of bcl-2 or IAPs and by redirecting LDL-mediated cholesterol transport to scavenge nutrients from the host.
